Entner-Doudoroff pathway III (semi-phosphorylative) in Desmarestia herbacea
Subsystem of 16bestgem Desmarestia herbacea MALE, a genome-scale metabolic model of Desmarestia herbacea. It holds 5 reactions and 28 genes.

1. 2-Phospho-D-glycerate hydro-lyase
   2-phospho-D-glycerate <-> phosphoenolpyruvate + H2O  (cytosol)
   Genes: (D_herbacea_M_contig44_10886_1) or (D_herbacea_M_contig217_5759_1) or (D_herbacea_M_contig129_1887_1) or (D_herbacea_M_contig258_6879_1)

2. ATP:pyruvate O2-phosphotransferase
   H+ + phosphoenolpyruvate + ADP -> pyruvate + ATP  (cytosol)
   Genes: (D_herbacea_M_contig217_5758_1) or (D_herbacea_M_contig91_15769_1) or (D_herbacea_M_contig152_3025_1) or (D_herbacea_M_contig428_10711_1) or (D_herbacea_M_contig39_9935_1)

3. phosphoglycerate mutase
   2-phospho-D-glycerate <-> 3-phospho-D-glycerate  (cytosol)
   Genes: (D_herbacea_M_contig125_1721_1) or (D_herbacea_M_contig71_14339_1) or (D_herbacea_M_contig61_13448_1 and D_herbacea_M_contig214_5676_1) or (D_herbacea_M_contig114_1230_1) or (D_herbacea_M_contig61_13448_1) or (D_herbacea_M_contig41_10411_1) or (D_herbacea_M_contig100_387_1) or (D_herbacea_M_contig39_9895_1) or (D_herbacea_M_contig25_6683_1) or (D_herbacea_M_contig40_10259_1) or (D_herbacea_M_contig192_4574_1) or (D_herbacea_M_contig125_1741_1)

4. D-Glucono-1,5-lactone lactonohydrolase
   D-glucono-1,5-lactone + H2O -> H+ + D-gluconate  (cytosol)
   Genes: (D_herbacea_M_contig96_16034_1) or (D_herbacea_M_contig33_8850_1) or (D_herbacea_M_contig78_14815_1) or (D_herbacea_M_contig45_11091_1) or (D_herbacea_M_contig180_4265_1 and D_herbacea_M_contig180_4264_1) or (D_herbacea_M_contig180_4264_1)

5. 2-dehydro-3-deoxy-D-gluconate-6-phosphate
   2-dehydro-3-deoxy-D-gluconate 6-phosphate -> D-glyceraldehyde 3-phosphate + pyruvate  (cytosol)
   Genes: D_herbacea_M_contig129_1881_1